Organism: Amborella trichopoda
Source: MapMan bin assignment (PLAZA 5.0)

Genes assigned to this bin (1):
- ATR0681G396

MapMan bin: Nutrient uptake > metal homeostasis > iron > iron storage > non-haem ferritin
Identifier: 25.4.2.4.1
Parent bin: Nutrient uptake > metal homeostasis > iron > iron storage
